FMN biosynthesis in Lachancea fermentati

Class: Cofactor biosynthesis. Proteins placed by automatic annotation (unreviewed entries).

Other members. Genes: LAFE_0H04830G (A0A1G4MJP2)
